CDP-diacylglycerol biosynthesis in Hyphomicrobium sulfonivorans

Class: Phospholipid metabolism. Proteins placed by automatic annotation (unreviewed entries).

Sub-pathway: CDP-diacylglycerol from sn-glycerol 3-phosphate
Step 3 of 3: phosphatidate cytidylyltransferase (EC 2.7.7.41). Genes: APY04_1120 (A0A109BJW8)
  a 1,2-diacyl-sn-glycero-3-phosphate + CTP + H(+) = a CDP-1,2-diacyl-sn-glycerol + diphosphate [RHEA:16229]
